Galactose metabolism in Parafannyhessea umbonata

Class: Carbohydrate metabolism. Proteins placed by automatic annotation (unreviewed entries).

Member: UDP-glucose--hexose-1-phosphate uridylyltransferase (EC 2.7.7.12). Genes: galT (SAMN04487824_101136, A0A1G6HTE9)
  alpha-D-galactose 1-phosphate + UDP-alpha-D-glucose = alpha-D-glucose 1-phosphate + UDP-alpha-D-galactose [RHEA:13989]
Member: UDP-glucose 4-epimerase (EC 5.1.3.2). Genes: SAMN04487824_12420 (A0A1G6MRU2)
  UDP-alpha-D-glucose = UDP-alpha-D-galactose [RHEA:22168]
